L-serine biosynthesis in Streptomyces smaragdinus

Class: Amino-acid biosynthesis. Proteins placed by automatic annotation (unreviewed entries).

Sub-pathway: L-serine from 3-phospho-D-glycerate
Step 1 of 3: phosphoglycerate dehydrogenase (EC 1.1.1.95); 2-oxoglutarate reductase (EC 1.1.1.399). Genes: serA_2 (SRB5_22950, A0A7K0CFB1)
  (2R)-3-phosphoglycerate + NAD(+) = 3-phosphooxypyruvate + NADH + H(+) [RHEA:12641]
  (R)-2-hydroxyglutarate + NAD(+) = 2-oxoglutarate + NADH + H(+) [RHEA:49612]
Step 2 of 3: phosphoserine transaminase (EC 2.6.1.52). Genes: serC (SRB5_31450, A0A7K0CHN7)
  O-phospho-L-serine + 2-oxoglutarate = 3-phosphooxypyruvate + L-glutamate [RHEA:14329]
  4-(phosphooxy)-L-threonine + 2-oxoglutarate = (R)-3-hydroxy-2-oxo-4-phosphooxybutanoate + L-glutamate [RHEA:16573]
Step 3 of 3: phosphoserine phosphatase (EC 3.1.3.3). Genes: SRB5_66310 (A0A7K0CTX1)
  O-phospho-L-serine + H2O = L-serine + phosphate [RHEA:21208]
  O-phospho-D-serine + H2O = D-serine + phosphate [RHEA:24873]
